A KEGG organism pathway
Organism: Kosakonia pseudosacchari (Prokaryotes > Bacteria > Enterobacteria > Kosakonia)
Projected from a reference pathway through KEGG orthologs, so not all of it need apply to this organism.

Interactions and regulation (reference wiring, genes placed by orthology)
- ompF activates beta-Lactam antibiotics.
- beta-Lactam antibiotics inhibits mrcA, mrdA, IP581_03710 [ftsI] and the complex of acrB/IP581_12640 [adeB] + acrA + tolC/IP581_00260 [tolC]/IP581_11865 [oprM].
- beta-Lactam antibiotics indirectly activates ampG and oppA group (oppA, oppB, oppC, oppF, IP581_08030 [oppA], IP581_12000 [oppA], IP581_12315 [oppD]).
- oppA group indirectly activates nagZ.
- ampG indirectly activates nagZ.
- ompC/IP581_15415 [ompC] activates beta-Lactam antibiotics.
- IP581_12620 [adeS] indirectly activates IP581_12640 [adeB].
- bla inhibits beta-Lactam antibiotics.
- IP581_01540 [adeR]/IP581_12625 [adeR] indirectly activates IP581_12640 [adeB].

Genes
- nagZ (IP581_09020): beta-N-acetylhexosaminidase [K01207; EC 3.2.1.52]
- acrA (IP581_05385): multidrug efflux RND transporter periplasmic adaptor subunit AcrA [K03585]
- IP581_03710: peptidoglycan glycosyltransferase FtsI [K03587; EC 3.4.16.4]
- mrcA (IP581_21495): peptidoglycan glycosyltransferase\/peptidoglycan DD-transpeptidase MrcA [K05366; EC 2.4.99.28, 3.4.16.4]
- mrdA (IP581_06405): peptidoglycan DD-transpeptidase MrdA [K05515; EC 3.4.16.4]
- ampG (IP581_05125): muropeptide MFS transporter AmpG [K08218]
- ompC (IP581_05935): porin OmpC [K09475]
- IP581_15415: porin OmpC [K09475]
- ompF (IP581_07860): porin OmpF [K09476]
- oppF (IP581_12310): murein tripeptide\/oligopeptide ABC transporter ATP binding protein OppF [K10823]
- IP581_00260: TolC family protein [K12340]
- tolC (IP581_19730): outer membrane channel protein TolC [K12340]
- IP581_08030: oligopeptide ABC transporter substrate-binding protein OppA [K15580]
- IP581_12000: peptide ABC transporter substrate-binding protein [K15580]
- oppA (IP581_12330): oligopeptide ABC transporter substrate-binding protein OppA [K15580]
- oppB (IP581_12325): oligopeptide ABC transporter permease OppB [K15581]
- oppC (IP581_12320): oligopeptide ABC transporter permease OppC [K15582]
- IP581_12315: ABC transporter ATP-binding protein [K15583]
- bla (IP581_10970): class A beta-lactamase [K17836; EC 3.5.2.6]
- acrB (IP581_05380): multidrug efflux RND transporter permease subunit AcrB [K18138]
- IP581_11865: efflux transporter outer membrane subunit [K18139]
- IP581_12620: HAMP domain-containing histidine kinase [K18143; EC 2.7.13.3]
- IP581_01540: response regulator transcription factor [K18144]
- IP581_12625: response regulator transcription factor [K18144]
- IP581_12640: multidrug efflux RND transporter permease subunit [K18146]

The pathway described above: beta-Lactam resistance - Kosakonia pseudosacchari
KEGG pathway kpse01501
Class: Human Diseases > Drug resistance: antimicrobial

The beta-lactam antibiotics are the most widely used group of antibiotics, which exert their effect by interfering with the structural crosslinking of peptidoglycans in bacterial cell walls. Over the past decades, a rapid increase in the number of beta-lactam-resistant clinical isolates is observed. Bacterial resistance to beta-lactam antibiotics can be achieved by any of the following strategies: producing inactivating enzymes called beta-lactamases, altering the beta-lactam targets of penicillin-binding proteins (PBPs), reducing transport of beta-lactams into the periplasmic space via changes in porins, and using the mechanisms for exclusion of beta-lactams by way of efflux pumps. Resistance may result from intrinsic properties of organisms, through gene mutations, and through plasmid- and transposon-specified genes.
